Organism: Arabidopsis lyrata
Source: PlantRegMap
Method: promoter scan with the factor's binding motif, no further support

Genes with the motif in their promoter (272):
924676, 936444, 911216, 479286, 358962, 312395, 919933, 945051, 943434, 493799, 492570, 496759, 480667, 947074, 927824, 947796, 888385, 911875, 482466, 911906, 915837, 495285, 472249, 952542, 492111,
326334, 470152, 497301, 492548, 945448, 348708, 951661, 476397, 945414, 932206, 476235, 948604, 947112, 903317, 944834, 476801, 495890, 492028, 495151, 481858, 497343, 896223, 486907, 923386, 488727,
893405, 359796, 906691, 943951, 947105, 478482, 919976, 950700, 892702, 470753, 316499, 933345, 927661, 891248, 314341, 491556, 317012, 915105, 920735, 339747, 475782, 492153, 937551, 945277, 480141,
913314, 897090, 946863, 359089, 493636, 494502, 316895, 312360, 917333, 927204, 941621, 931066, 907710, 911831, 895326, 941316, 475156, 488124, 476150, 897179, 914115, 490469, 922224, 942987, 490673,
471274, 943377, 936039, 493583, 355180, 482660, 895409, 487699, 472310, 897983, 949285, 895873, 896040, 914816, 891928, 891548, 494326, 942649, 483497, 896296, 930812, 482978, 480310, 476218, 950101,
470540, 473330, 484176, 895016, 477053, 322553, 479826, 485594, 472990, 482479, 473392, 490381, 474325, 935542, 487335, 900567, 944559, 945877, 933821, 915730, 487406, 948737, 492324, 897118, 476398,
923884, 491980, 471403, 952309, 930304, 474250, 348673, 901868, 494160, 950267, 915744, 938160, 482248, 476529, 491361, 903316, 922251, 489950, 939927, 484797, 921353, 950264, 473654, 945453, 473117,
911863, 889117, 472186, 905970, 909871, 925695, 483509, 920476, 471462, 496006, 911287, 477942, 489312, 325170, 322480, 945284, 486020, 482707, 946862, 315473, 944110, 482920, 939381, 476207, 931249,
483986, 490663, 482347, 485602, 941620, 492048, 479726, 914795, 475591, 938119, 491674, 947400, 481062, 935615, 347231, 470732, 929642, 486254, 494331, 494440, 480439, 493383, 471968, 472324, 485340,
496970, 475945, 489170, 950590, 485383, 909584, 484840, 952615, 478057, 483589, 478210, 947602, 494919, 925760, 494245, 925497, 493323, 933543, 942114, 936966, 476926, 496587, 346633, 311616, 892520,
329873, 491351, 919953, 473331, 319027, 940996, 493614, 476439, 332814, 492200, 923979, 952541, 491571, 930431, 912936, 915106, 920224, 488524, 934969, 925795, 482080, 936455

Regulon: 472123 targets
